AGORA2 Lactococcus lactis subsp lactis Il1403: Glycolysis/gluconeogenesis
Organism: Lactococcus lactis subsp lactis Il1403
31 reactions and 44 genes.
Reactions are grouped by the subsystem they have in other AGORA2 strains.

1. 6-phospho-beta-glucosidase, EC 3.2.1.86
   H2O + Salicin 6-phosphate -> 2-(Hydroxymethyl)phenol + D-Glucose 6-phosphate  (cytoplasm)
   Genes: g.613.peg.2225 or g.613.peg.1436 or g.613.peg.682 or g.613.peg.1655
   MetaNetX MNXR68225

2. alpha-D-Glucose 6-phosphate ketol-isomerase, EC 5.3.1.9
   D-Glucose 6-phosphate <-> beta-D-glucose 6-phosphate  (cytoplasm)
   Genes: g.613.peg.1579
   MetaNetX MNXR69084

3. beta-D-Glucose 6-phosphate ketol-isomerase, EC 5.3.1.9
   beta-D-glucose 6-phosphate <-> D-Fructose 6-phosphate  (cytoplasm)
   Genes: g.613.peg.1579
   MetaNetX MNXR82946

4. Phosphofructokinase, EC 2.7.1.11
   ATP + D-Fructose 6-phosphate -> ADP + D-Fructose 1,6-bisphosphate + H+  (cytoplasm)
   Genes: 272623.7.1440_22.peg
   MetaNetX MNXR102507

5. Fructose-Bisphosphate Aldolase, EC 4.1.2.13
   D-Fructose 1,6-bisphosphate <-> Dihydroxyacetone phosphate + Glyceraldehyde 3-phosphate  (cytoplasm)
   Genes: 272623.7.2047_5.peg
   Rhea 14732; KEGG R01068; MetaNetX MNXR99459

6. Triose-Phosphate Isomerase, EC 5.3.1.1
   Dihydroxyacetone phosphate <-> Glyceraldehyde 3-phosphate  (cytoplasm)
   Genes: 272623.7.1212_45.peg
   KEGG R01015; MetaNetX MNXR104918

7. Glyceraldehyde-3-Phosphate Dehydrogenase, EC 1.2.1.12, 1.2.1.59
   Glyceraldehyde 3-phosphate + NAD+ + phosphate <-> 3-Phospho-D-glyceroyl phosphate + H+ + NADH  (cytoplasm)
   Rhea 10303; KEGG R01061; MetaNetX MNXR100040

8. Phosphoglycerate Kinase, EC 2.7.2.3
   3-Phospho-D-glycerate + ATP <-> 3-Phospho-D-glyceroyl phosphate + ADP  (cytoplasm)
   Genes: 272623.7.270_30.peg
   Rhea 14804; KEGG R01512; MetaNetX MNXR102538

9. Fructose-Bisphosphatase, EC 3.1.3.11
   D-Fructose 1,6-bisphosphate + H2O -> D-Fructose 6-phosphate + phosphate  (cytoplasm)
   Genes: 272623.7.282_9.peg
   MetaNetX MNXR99465

10. Glucose-6-Phosphate Isomerase, EC 5.3.1.9
   D-Glucose 6-phosphate <-> D-Fructose 6-phosphate  (cytoplasm)
   Genes: 272623.7.2328_27.peg
   MetaNetX MNXR102535

11. phosphoglucomutase, EC 5.4.2.2
   beta D-Glucose 1-phosphate <-> beta-D-glucose 6-phosphate  (cytoplasm)
   Genes: g.613.peg.1702 or g.613.peg.1702
   MetaNetX MNXR6562

12. Phosphoglucomutase, EC 5.4.2.2, 5.4.2.5, 5.4.2.8
   D-Glucose 1-phosphate <-> D-Glucose 6-phosphate  (cytoplasm)
   Genes: g.613.peg.1417 or g.613.peg.1702
   KEGG R08639; MetaNetX MNXR102548

13. Salicin 6 phosphate glucohydrolase, EC 3.2.1.86
   H2O + Salicin 6-phosphate -> 2-(Hydroxymethyl)phenol + beta-D-glucose 6-phosphate  (cytoplasm)
   Genes: g.613.peg.2225 or g.613.peg.1436 or g.613.peg.682 or g.613.peg.1655 or g.613.peg.1655 or g.613.peg.682 or g.613.peg.1436 or g.613.peg.2225
   MetaNetX MNXR54928

14. Arbutin 6-phosphate glucohydrolase, EC 3.2.1.86
   Arbutin 6-phosphate + H2O -> D-Glucose 6-phosphate + Hydroquinone  (cytoplasm)
   Genes: g.613.peg.1655 or g.613.peg.682 or g.613.peg.2225 or g.613.peg.1436
   MetaNetX MNXR80352

15. Arbutin 6-phosphate glucohydrolase, EC 3.2.1.86
   Arbutin 6-phosphate + H2O -> beta-D-glucose 6-phosphate + Hydroquinone  (cytoplasm)
   Genes: g.613.peg.682 or g.613.peg.1655 or g.613.peg.2225 or g.613.peg.1436 or g.613.peg.1655 or g.613.peg.682 or g.613.peg.1436 or g.613.peg.2225
   MetaNetX MNXR79708

16. alcohol dehydrogenase (ethanol), EC 1.1.1.1, 1.1.1.71
   Ethanol + NAD+ <-> Acetaldehyde + H+ + NADH  (cytoplasm)
   Genes: g.613.peg.1933 or g.613.peg.1046 or g.613.peg.694 or g.613.peg.694 or g.613.peg.1046 or g.613.peg.1933
   Rhea 25293; KEGG R00754; MetaNetX MNXR95725

17. Thiamin diphosphate carboxylase
   Acetaldehyde + Thiamine diphosphate <-> Hydroxy ethyl Thiamin diphosphate  (cytoplasm)
   Genes: g.613.peg.119 or g.613.peg.119
   MetaNetX MNXR73687

18. 6-phospho-beta-glucosidase, EC 3.2.1.86
   6-Phospho-beta-D-glucosyl-(1,4)-D-glucose + H2O -> D-Glucose 6-phosphate + D-glucose  (cytoplasm)
   Genes: g.613.peg.682 or g.613.peg.1655 or g.613.peg.2225 or g.613.peg.1436 or g.613.peg.1655 or g.613.peg.682 or g.613.peg.2225 or g.613.peg.1436
   MetaNetX MNXR93692

19. aldose 1-epimerase (glucose), reversible, EC 5.1.3.3
   beta D-glucose <-> D-glucose  (cytoplasm)
   Genes: g.613.peg.1724 or g.613.peg.975
   MetaNetX MNXR93728

20. Hexokinase (D-Glucose:ATP), EC 2.7.1.1, 2.7.1.2
   ATP + D-glucose -> ADP + D-Glucose 6-phosphate + H+  (cytoplasm)
   Genes: 272623.1.peg.2077
   Rhea 17828; KEGG R00299; MetaNetX MNXR100612

21. Enolase, EC 4.2.1.11
   D-Glycerate 2-phosphate <-> H2O + Phosphoenolpyruvate  (cytoplasm)
   Genes: 272623.7.302_3.peg or 272623.7.688_3.peg or 272623.7.704_3.peg
   Rhea 10167; KEGG R00658; MetaNetX MNXR97932

22. Pyruvate Kinase, EC 2.7.1.40
   ADP + H+ + Phosphoenolpyruvate -> ATP + Pyruvate  (cytoplasm)
   Genes: 272623.7.1439_36.peg
   Rhea 18160; KEGG R00200; MetaNetX MNXR103371

23. L-Lactate Dehydrogenase, EC 1.1.1.27
   L-lactate + NAD+ <-> H+ + NADH + Pyruvate  (cytoplasm)
   Genes: g.613.peg.125 or g.613.peg.1483 or g.613.peg.939 or g.613.peg.1352 or g.613.peg.1321 or g.613.peg.125 or g.613.peg.1321 or g.613.peg.939 or g.613.peg.1483 or g.613.peg.1352
   Rhea 23447; KEGG R00703; MetaNetX MNXR101040

24. fructose-1-phosphate kinase, EC 2.7.1.56
   ATP + D-Fructose 1-phosphate -> ADP + D-Fructose 1,6-bisphosphate + H+  (cytoplasm)
   Genes: 272623.1.peg.981
   MetaNetX MNXR2301

25. glucose-1-phosphate adenylyltransferase, EC 2.7.7.27
   ATP + D-Glucose 1-phosphate + H+ -> ADP alpha-D-glucoside(2-) + Diphosphate  (cytoplasm)
   Genes: g.613.peg.2291 and g.613.peg.2159
   MetaNetX MNXR33815

26. ATPD-glucose 6-phosphotransferase, EC 2.7.1.1
   ATP + beta D-glucose -> ADP + beta-D-glucose 6-phosphate + H+  (cytoplasm)
   Genes: g.613.peg.1250
   MetaNetX MNXR5673

27. pyruvate dehydrogenase (dihydrolipoamide) reversible, EC 2.3.1.12
   S-Acetyldihydrolipoamide + CoA <-> Acetyl-CoA + dihydrolipoamide  (cytoplasm)
   Genes: g.613.peg.2224
   MetaNetX MNXR55828

28. pyruvate dehydrogenase (dihydrolipoamide dehydrogenase), EC 1.8.1.4
   dihydrolipoamide + NAD+ -> H+ + lipoamide + NADH  (cytoplasm)
   Genes: g.613.peg.2010 or g.613.peg.1035 or g.613.peg.1026
   MetaNetX MNXR55548

29. Phosphoenolpyruvate Carboxykinase (GTP), EC 4.1.1.32
   GTP + Oxaloacetate -> CO2 + GDP + Phosphoenolpyruvate  (cytoplasm)
   Genes: g.613.peg.1651
   MetaNetX MNXR69652

30. Phosphofructokinase, EC 2.7.1.11
   ATP + D-Tagatose 6-phosphate -> ADP + H+ + D-Tagatose 1,6-biphosphate  (cytoplasm)
   Genes: (g.613.peg.379 and unknown gene) or g.613.peg.407 or g.613.peg.1858 or g.613.peg.630 or g.613.peg.1163
   MetaNetX MNXR4173

31. Phosphoglycerate Mutase, EC 5.4.2.1, 5.4.2.11, 5.4.2.12
   D-Glycerate 2-phosphate <-> 3-Phospho-D-glycerate  (cytoplasm)
   Genes: 272623.7.369_33.peg
   Rhea 15904; KEGG R01518; MetaNetX MNXR102547

Genes: g.613.peg.2225, g.613.peg.1436, g.613.peg.682, g.613.peg.1655, g.613.peg.1933, g.613.peg.1046, g.613.peg.694, 272623.7.302_3.peg, 272623.7.688_3.peg, 272623.7.704_3.peg, 272623.7.2047_5.peg, 272623.7.282_9.peg, 272623.1.peg.981, g.613.peg.1579, g.613.peg.1724, g.613.peg.975, g.613.peg.2291, g.613.peg.2159, 272623.1.peg.2077, g.613.peg.1250, g.613.peg.125, g.613.peg.1483, g.613.peg.939, g.613.peg.1352, g.613.peg.1321, g.613.peg.2224, g.613.peg.2010, g.613.peg.1035, g.613.peg.1026, g.613.peg.1651, 272623.7.1440_22.peg, g.613.peg.379, g.613.peg.407, g.613.peg.1858, g.613.peg.630, g.613.peg.1163, 272623.7.2328_27.peg, 272623.7.270_30.peg, 272623.7.369_33.peg, g.613.peg.1417, g.613.peg.1702, 272623.7.1439_36.peg, g.613.peg.119, 272623.7.1212_45.peg